Organism: Sedimenticola thiotaurini SIP-G1, genome GCF_001007875.1 (Gammaproteobacteria); 4 of 8 orthologous groups of one pathway present.

- PdxB, 4-phosphoerythronate dehydrogenase (COG1052; EC 1.1.1.290): AAY24_RS02995 (WP_046858424.1, 321 aa), AAY24_RS13785 (WP_046860184.1, 322 aa)
- dxs, Deoxyxylulose-5-phosphate synthase (COG1154; EC 2.2.1.7): AAY24_RS15660 (WP_046860477.1, 636 aa)
- pdxA, 4-hydroxy-L-threonine phosphate dehydrogenase PdxA (COG1995; EC 1.1.1.262): AAY24_RS14150 (WP_046860248.1, 328 aa)
- pdxJ, Pyridoxine 5'-phosphate synthase PdxJ (COG0854; EC 2.6.99.2): AAY24_RS03990 (WP_046858591.1, 245 aa)
Not found in this genome: pdxK (COG2240), pdxH (COG0259), SNZ1 (COG0214), SNZ2 (COG0311)

Pathway or system: Pyridoxal phosphate biosynthesis.
